Pathway: Glycolysis / Gluconeogenesis - Gemmobacter fulvus
KEGG pathway gfu00010
Organism: Gemmobacter fulvus (Prokaryotes > Bacteria > Alphaproteobacteria > Gemmobacter)
Projected from a reference pathway through KEGG orthologs, so not all of it need apply to this organism.
Class: Metabolism > Carbohydrate metabolism

Glycolysis is the process of converting glucose into pyruvate and generating small amounts of ATP (energy) and NADH (reducing power). It is a central pathway that produces important precursor metabolites: six-carbon compounds of glucose-6P and fructose-6P and three-carbon compounds of glycerone-P, glyceraldehyde-3P, glycerate-3P, phosphoenolpyruvate, and pyruvate. Acetyl-CoA, another important precursor metabolite, is produced by oxidative decarboxylation of pyruvate. When the enzyme genes of this pathway are examined in completely sequenced genomes, the reaction steps of three-carbon compounds from glycerone-P to pyruvate form a conserved core module, which is found in almost all organisms and which sometimes contains operon structures in bacterial genomes. Gluconeogenesis is a synthesis pathway of glucose from noncarbohydrate precursors. It is essentially a reversal of glycolysis with minor variations of alternative paths.

Glycolysis (Embden-Meyerhof pathway), glucose => pyruvate (module M00001, complete in this genome):
(1) alpha-D-Glucose => alpha-D-Glucose 6-phosphate. ATP + alpha-D-Glucose <=> ADP + alpha-D-Glucose 6-phosphate (R01786, EC 2.7.1.2). Catalysed by glucokinase: KM031_00310.
(2) alpha-D-Glucose 6-phosphate <=> D-Fructose 6-phosphate (R13199, EC 5.3.1.9). Catalysed by glucose-6-phosphate isomerase: pgi (KM031_01130).
(3) D-Fructose 6-phosphate => D-Fructose 1,6-bisphosphate. ATP + D-Fructose 6-phosphate <=> ADP + D-Fructose 1,6-bisphosphate (R00756, EC 2.7.1.11). Catalysed by 6-phosphofructokinase 2: KM031_05995.
(4) D-Fructose 1,6-bisphosphate <=> Glycerone phosphate + D-Glyceraldehyde 3-phosphate (R01068, EC 4.1.2.13). Catalysed by fructose-bisphosphate aldolase, class I: KM031_01985.
(5) Glycerone phosphate <=> D-Glyceraldehyde 3-phosphate. D-Glyceraldehyde 3-phosphate <=> Glycerone phosphate (R01015, EC 5.3.1.1). Catalysed by triosephosphate isomerase (TIM): tpiA (KM031_02390).
(6) D-Glyceraldehyde 3-phosphate <=> 3-Phospho-D-glyceroyl phosphate. D-Glyceraldehyde 3-phosphate + Orthophosphate + NAD+ <=> 3-Phospho-D-glyceroyl phosphate + NADH + H+ (R01061, EC 1.2.1.12). Catalysed by glyceraldehyde 3-phosphate dehydrogenase (phosphorylating): gap (KM031_01505), gap (KM031_01515), KM031_14100.
(7) 3-Phospho-D-glyceroyl phosphate <=> 3-Phospho-D-glycerate. ATP + 3-Phospho-D-glycerate <=> ADP + 3-Phospho-D-glyceroyl phosphate (R01512, EC 2.7.2.3). Catalysed by phosphoglycerate kinase: KM031_01975.
(8) 3-Phospho-D-glycerate <=> 2-Phospho-D-glycerate. 2-Phospho-D-glycerate <=> 3-Phospho-D-glycerate (R01518, EC 5.4.2.12). Catalysed by 2,3-bisphosphoglycerate-independent phosphoglycerate mutase: gpmI (KM031_07000).
(9) 2-Phospho-D-glycerate <=> Phosphoenolpyruvate. 2-Phospho-D-glycerate <=> Phosphoenolpyruvate + H2O (R00658, EC 4.2.1.11). Catalysed by enolase 1/2/3: eno (KM031_01935).
(10) Phosphoenolpyruvate => Pyruvate. ATP + Pyruvate <=> ADP + Phosphoenolpyruvate (R00200, EC 2.7.1.40). Catalysed by pyruvate kinase: pyk (KM031_11810).

Gluconeogenesis, oxaloacetate => fructose-6P (module M00003, complete in this genome):
(1) Oxaloacetate => Phosphoenolpyruvate. ATP + Oxaloacetate <=> ADP + Phosphoenolpyruvate + CO2 (R00341, EC 4.1.1.49). Catalysed by phosphoenolpyruvate carboxykinase (ATP): KM031_11690.
(2) Phosphoenolpyruvate <=> 2-Phospho-D-glycerate. Reaction R00658 (eno), as in step 9 of module M00001.
(3) 2-Phospho-D-glycerate <=> 3-Phospho-D-glycerate. Reaction R01518 (gpmI), as in step 8 of module M00001.
(4) 3-Phospho-D-glycerate <=> 3-Phospho-D-glyceroyl phosphate. Reaction R01512 (KM031_01975), as in step 7 of module M00001.
(5) 3-Phospho-D-glyceroyl phosphate <=> D-Glyceraldehyde 3-phosphate. Reaction R01061 (gap, KM031_14100), as in step 6 of module M00001.
(6) D-Glyceraldehyde 3-phosphate <=> Glycerone phosphate. Reaction R01015 (tpiA), as in step 5 of module M00001.
(7) Glycerone phosphate + D-Glyceraldehyde 3-phosphate <=> D-Fructose 1,6-bisphosphate. Reaction R01068 (KM031_01985), as in step 4 of module M00001.
(8) D-Fructose 1,6-bisphosphate => D-Fructose 6-phosphate. D-Fructose 1,6-bisphosphate + H2O <=> D-Fructose 6-phosphate + Orthophosphate (R00762, EC 3.1.3.11). Catalysed by fructose-1,6-bisphosphatase II / sedoheptulose-1,7-bisphosphatase: glpX (KM031_04700).

Pyruvate oxidation, pyruvate => acetyl-CoA (module M00307, complete in this genome):
(1) Pyruvate + Thiamin diphosphate => 2-(alpha-Hydroxyethyl)thiamine diphosphate. Pyruvate + Thiamin diphosphate <=> 2-(alpha-Hydroxyethyl)thiamine diphosphate + CO2 (R00014, EC 1.2.4.1). Catalysed by pyruvate dehydrogenase E1 component subunit alpha: pdhA (KM031_01995); pyruvate dehydrogenase E1 component subunit beta: KM031_02000; pyruvate dehydrogenase E1 component: KM031_10290.
(2) 2-(alpha-Hydroxyethyl)thiamine diphosphate + Enzyme N6-(lipoyl)lysine <=> [Dihydrolipoyllysine-residue acetyltransferase] S-acetyldihydrolipoyllysine + Thiamin diphosphate (R03270, EC 1.2.4.1). Catalysed by pyruvate dehydrogenase E1 component subunit alpha: pdhA; pyruvate dehydrogenase E1 component subunit beta: KM031_02000; pyruvate dehydrogenase E1 component: KM031_10290.
(3) [Dihydrolipoyllysine-residue acetyltransferase] S-acetyldihydrolipoyllysine <=> Acetyl-CoA + Enzyme N6-(dihydrolipoyl)lysine. Acetyl-CoA + Enzyme N6-(dihydrolipoyl)lysine <=> CoA + [Dihydrolipoyllysine-residue acetyltransferase] S-acetyldihydrolipoyllysine (R02569, EC 2.3.1.12). Catalysed by pyruvate dehydrogenase E2 component (dihydrolipoyllysine-residue acetyltransferase): KM031_02005.
- Alternative to steps 1-3: Pyruvate => Acetyl-CoA. Pyruvate + CoA + NAD+ <=> Acetyl-CoA + CO2 + NADH + H+ (R00209, EC 1.2.1.104). Catalysed by pyruvate dehydrogenase E1 component subunit alpha: pdhA; pyruvate dehydrogenase E1 component subunit beta: KM031_02000; pyruvate dehydrogenase E1 component: KM031_10290; dihydrolipoyl dehydrogenase: lpdA (KM031_01575), lpdA (KM031_13355); pyruvate dehydrogenase E2 component (dihydrolipoyllysine-residue acetyltransferase): KM031_02005.
(4) Enzyme N6-(dihydrolipoyl)lysine <=> Enzyme N6-(lipoyl)lysine. Enzyme N6-(dihydrolipoyl)lysine + NAD+ <=> Enzyme N6-(lipoyl)lysine + NADH + H+ (R07618, EC 1.8.1.4). Catalysed by dihydrolipoyl dehydrogenase: lpdA.

Further reactions:
- alpha-D-Glucose <=> beta-D-Glucose (R01602, EC 5.1.3.3). Catalysed by aldose 1-epimerase: KM031_13195, KM031_16510.
- beta-D-Glucose => beta-D-Glucose 6-phosphate. ATP + beta-D-Glucose <=> ADP + beta-D-Glucose 6-phosphate (R01600, EC 2.7.1.2). Catalysed by glucokinase: KM031_00310.
- alpha-D-Glucose 6-phosphate <=> beta-D-Glucose 6-phosphate (R02739, EC 5.3.1.9). Catalysed by glucose-6-phosphate isomerase: pgi.
- alpha-D-Glucose 6-phosphate <=> beta-D-Fructose 6-phosphate (R02740, EC 5.3.1.9). Catalysed by glucose-6-phosphate isomerase: pgi.
- Pyruvate <=> Phosphoenolpyruvate. ATP + Pyruvate + Orthophosphate <=> AMP + Phosphoenolpyruvate + Diphosphate (R00206, EC 2.7.9.1). Catalysed by pyruvate, orthophosphate dikinase: KM031_15975.
- Acetate => Acetyl-CoA. ATP + Acetate + CoA <=> AMP + Diphosphate + Acetyl-CoA (R00235, EC 6.2.1.1). Catalysed by acetyl-CoA synthetase: KM031_00425, acs (KM031_14070).
- Acetaldehyde <=> Acetate. Acetaldehyde + NAD+ + H2O <=> Acetate + NADH + H+ (R00710, EC 1.2.1.3). Catalysed by aldehyde dehydrogenase (NAD+): KM031_00525, KM031_08235, KM031_13045, KM031_13850, KM031_19360; alcohol / (R,R)-butanediol / aldehyde dehydrogenase: KM031_18845.
- Acetaldehyde <=> Acetate. Acetaldehyde + NADP+ + H2O <=> Acetate + NADPH + H+ (R00711, EC 1.2.1.-). Catalysed by aldehyde dehydrogenase: KM031_14765.
- Ethanol <=> Acetaldehyde. Ethanol + NADP+ <=> Acetaldehyde + NADPH + H+ (R00746, EC 1.1.1.2). Catalysed by alcohol dehydrogenase (NADP+): KM031_17715.
- Ethanol <=> Acetaldehyde. Ethanol + NAD+ <=> Acetaldehyde + NADH + H+ (R00754, EC 1.1.1.1). Catalysed by S-(hydroxymethyl)glutathione dehydrogenase / alcohol dehydrogenase: KM031_07070, KM031_18910; alcohol dehydrogenase, propanol-preferring: KM031_18330; alcohol / (R,R)-butanediol / aldehyde dehydrogenase: KM031_18845.
- D-Glucose 1-phosphate <=> alpha-D-Glucose 6-phosphate (R00959, EC 5.4.2.2). Catalysed by phosphoglucomutase: KM031_00270.
- Ethanol <=> Acetaldehyde. Ethanol + 2 Ferricytochrome c <=> 2 Ferrocytochrome c + Acetaldehyde + 2 H+ (R05198, EC 1.1.2.8). Catalysed by alcohol dehydrogenase (cytochrome c): KM031_18165, KM031_18690.

Modules complete in this genome:
- Glycolysis, core module involving three-carbon compounds (M00002)
- Gluconeogenesis, oxaloacetate => fructose-6P (M00003)
- Glycolysis (Embden-Meyerhof pathway), glucose => pyruvate (M00001)
- Pyruvate oxidation, pyruvate => acetyl-CoA (M00307)
